MapMan bin: RNA processing > pre-mRNA splicing > U12-type-intron-specific minor spliceosome > U11 small nuclear ribonucleoprotein particle (snRNP) > protein factor (U11-59K)
Species: Cenchrus purpureus
Database: MapMan bin assignment (PLAZA 5.0)
Identifier: 16.2.4.1.3
Parent bin: RNA processing > pre-mRNA splicing > U12-type-intron-specific minor spliceosome > U11 small nuclear ribonucleoprotein particle (snRNP)

Genes assigned to this bin (2):
- GWHGAORA034294
- GWHGAORA040695
